MapMan bin: Lipid metabolism > fatty acid metabolism > citrate shuttle
Species: Marchantia polymorpha
Database: MapMan bin assignment (MapMan store resource 538)
Identifier: 5.1.1
Parent bin: Lipid metabolism > fatty acid metabolism
Child terms with annotated genes: Lipid metabolism > fatty acid metabolism > citrate shuttle > mitochondrial dicarboxylate transporter (1); Lipid metabolism > fatty acid metabolism > citrate shuttle > ATP-dependent citrate lyase heterodimer (3); Lipid metabolism > fatty acid metabolism > citrate shuttle > cytosolic NAD-dependent malate dehydrogenase (1); Lipid metabolism > fatty acid metabolism > citrate shuttle > cytosolic NADP-dependent malic enzyme (4); Lipid metabolism > fatty acid metabolism > citrate shuttle > MPC pyruvate carrier complex (3)

Lipid metabolism > fatty acid metabolism > citrate shuttle > mitochondrial dicarboxylate transporter (1):
- mapoly0039s0116

Lipid metabolism > fatty acid metabolism > citrate shuttle > ATP-dependent citrate lyase heterodimer (3):
- mapoly0058s0103
- mapoly0071s0012
- mapoly0083s0041

Lipid metabolism > fatty acid metabolism > citrate shuttle > cytosolic NAD-dependent malate dehydrogenase (1):
mapoly0206s0010

Lipid metabolism > fatty acid metabolism > citrate shuttle > cytosolic NADP-dependent malic enzyme (4):
- mapoly0024s0126
- mapoly0169s0005
- mapoly0003s0094
- mapoly0051s0068

Lipid metabolism > fatty acid metabolism > citrate shuttle > MPC pyruvate carrier complex (3):
mapoly0025s0130 mapoly0090s0007 mapoly0177s0017
